L-leucine biosynthesis in Aliikangiella marina

Class: Amino-acid biosynthesis. Proteins placed by automatic annotation (unreviewed entries).

Sub-pathway: L-leucine from 3-methyl-2-oxobutanoate
Step 2 of 4: 3-isopropylmalate dehydratase (EC 4.2.1.33). Genes: leuD (FLL45_10185, A0A545TDJ4), leuC (FLL45_10180, A0A545TDM1)
  (2R,3S)-3-isopropylmalate = (2S)-2-isopropylmalate [RHEA:32287]
Step 3 of 4: 3-isopropylmalate dehydrogenase (EC 1.1.1.85). Genes: leuB (FLL45_10190, A0A545TDJ3)
  (2R,3S)-3-isopropylmalate + NAD(+) = 4-methyl-2-oxopentanoate + CO2 + NADH [RHEA:32271]
Step 4 of 4: branched-chain-amino-acid transaminase (EC 2.6.1.42). Genes: ilvE (FLL45_13965, A0A545T9T1)
  L-valine + 2-oxoglutarate = 3-methyl-2-oxobutanoate + L-glutamate [RHEA:24813]
  L-leucine + 2-oxoglutarate = 4-methyl-2-oxopentanoate + L-glutamate [RHEA:18321]
  L-isoleucine + 2-oxoglutarate = (S)-3-methyl-2-oxopentanoate + L-glutamate [RHEA:24801]
